EMBL GEMs Halomonas saccharevitans CGMCC 1 6493: Histidine metabolism
Organism: Halomonas saccharevitans CGMCC 1 6493
11 reactions and 15 genes.
The model file names no subsystems; reactions are grouped by the subsystem or pathway that their identifiers have in BiGG, VMH, KEGG or MetaCyc, so a group may be only a fragment of its pathway.

1. Allantoate amidinohydrolase  reversible, EC 3.5.3.4
   Allantoate + H2O ⇌ (-)-Ureidoglycolate + Urea  (cytosol)

2. Phosphoribosylpyrophosphate synthetase, EC 2.7.6.1
   ATP + Alpha-D-Ribose 5-phosphate ⇌ AMP + H+ + 5-Phospho-alpha-D-ribose 1-diphosphate  (cytosol)
   Genes: WP_089845943.1 or WP_089849567.1

3. ATP phosphoribosyltransferase, EC 2.4.2.17
   ATP + 5-Phospho-alpha-D-ribose 1-diphosphate → Diphosphate + 1-(5-Phosphoribosyl)-ATP  (cytosol)
   Genes: WP_089846071.1

4. Phosphoribosyl-ATP pyrophosphatase, EC 3.6.1.31
   H2O + 1-(5-Phosphoribosyl)-ATP → H+ + Diphosphate + 1-(5-Phosphoribosyl)-AMP  (cytosol)
   Genes: WP_089850317.1

5. Phosphoribosyl-AMP cyclohydrolase, EC 3.5.4.19
   H2O + 1-(5-Phosphoribosyl)-AMP → 1-(5-Phosphoribosyl)-5-[(5-phosphoribosylamino)methylideneamino]imidazole-4-carboxamide  (cytosol)
   Genes: WP_089848897.1

6. 1-(5-phosphoribosyl)-5-[(5-phosphoribosylamino)methylideneamino)imidazole-4-carboxamide isomerase, EC 5.3.1.16
   1-(5-Phosphoribosyl)-5-[(5-phosphoribosylamino)methylideneamino]imidazole-4-carboxamide ⇌ 5-[(5-phospho-1-deoxyribulos-1-ylamino)methylideneamino]-1-(5-phosphoribosyl)imidazole-4-carboxamide  (cytosol)
   Genes: WP_089850669.1

7. Imidazole-glycerol-3-phosphate synthase, EC 4.1.3.-
   L-Glutamine + 5-[(5-phospho-1-deoxyribulos-1-ylamino)methylideneamino]-1-(5-phosphoribosyl)imidazole-4-carboxamide → 5-Amino-1-(5-Phospho-D-ribosyl)imidazole-4-carboxamide + D-erythro-1-(Imidazol-4-yl)glycerol 3-phosphate + L-Glutamate + H+  (cytosol)
   Genes: WP_089850667.1 and WP_089850671.1

8. Imidazoleglycerol-phosphate dehydratase, EC 4.2.1.19
   D-erythro-1-(Imidazol-4-yl)glycerol 3-phosphate → H2O + 3-(Imidazol-4-yl)-2-oxopropyl phosphate  (cytosol)
   Genes: WP_089850673.1

9. Histidinol-phosphate transaminase, EC 2.6.1.9
   L-Glutamate + 3-(Imidazol-4-yl)-2-oxopropyl phosphate → 2-Oxoglutarate + L-Histidinol phosphate  (cytosol)
   Genes: WP_089849111.1 or WP_089850651.1

10. Histidinol-phosphatase, EC 3.1.3.15
   H2O + L-Histidinol phosphate → L-Histidinol + Phosphate  (cytosol)
   Genes: WP_089848795.1 or WP_089849301.1

11. Histidinol dehydrogenase, EC 1.1.1.23
   H2O + L-Histidinol + 2 NAD+ → 3 H+ + L-Histidine + 2 NADH  (cytosol)
   Genes: WP_089846074.1 or WP_089850930.1